MapMan bin: RNA processing > pre-mRNA splicing > spliceosome-associated non-snRNP factor activities > splicing factor (NSR)
Species: Phyllostachys edulis
Database: MapMan bin assignment (PLAZA 5.0)
Identifier: 16.2.6.6
Parent bin: RNA processing > pre-mRNA splicing > spliceosome-associated non-snRNP factor activities

Genes assigned to this bin (7):
PH02Gene26219, PH02Gene25570, PH02Gene31079, PH02Gene14450, PH02Gene24116, PH02Gene13547, PH02Gene19482
